A KEGG organism pathway
Organism: Arthrobacter alpinus A3 (Prokaryotes > Bacteria > Actinomycetota > Arthrobacter)
The steps and any description are KEGG's general ones. This genome's genes are matched to them by orthology.

[Reaction sequence 1]
1) Pyruvate => (S)-2-Acetolactate. (S)-2-Acetolactate + CO2 <=> 2 Pyruvate (R00226, EC 2.2.1.6). Catalysed by acetolactate synthase I/II/III large subunit: MB46_06515, MB46_10225, MB46_01165; acetolactate synthase I/III small subunit: MB46_10220.
2) (S)-2-Acetolactate <=> 3-Hydroxy-3-methyl-2-oxobutanoic acid (R05071, EC 1.1.1.86). Catalysed by ketol-acid reductoisomerase: MB46_10215.
3) 3-Hydroxy-3-methyl-2-oxobutanoic acid <=> (R)-2,3-Dihydroxy-3-methylbutanoate. (R)-2,3-Dihydroxy-3-methylbutanoate + NADP+ <=> 3-Hydroxy-3-methyl-2-oxobutanoic acid + NADPH + H+ (R04440, EC 1.1.1.86). Catalysed by ketol-acid reductoisomerase: MB46_10215.
Alternative to steps 2-3: (S)-2-Acetolactate => (R)-2,3-Dihydroxy-3-methylbutanoate. (R)-2,3-Dihydroxy-3-methylbutanoate + NADP+ <=> (S)-2-Acetolactate + NADPH + H+ (R04439, EC 1.1.1.86). Catalysed by ketol-acid reductoisomerase: MB46_10215.
4) (R)-2,3-Dihydroxy-3-methylbutanoate => 3-Methyl-2-oxobutanoic acid. (R)-2,3-Dihydroxy-3-methylbutanoate <=> 3-Methyl-2-oxobutanoic acid + H2O (R04441, EC 4.2.1.9). Catalysed by dihydroxy-acid dehydratase: MB46_10230, MB46_14695.
5) 3-Methyl-2-oxobutanoic acid => L-Valine. L-Valine + 2-Oxoglutarate <=> 3-Methyl-2-oxobutanoic acid + L-Glutamate (R01214, EC 2.6.1.42). Catalysed by branched-chain amino acid aminotransferase: MB46_10040.
6) New starting compound: 2-Oxobutanoate => (S)-2-Aceto-2-hydroxybutanoate. Pyruvate + 2-Oxobutanoate <=> (S)-2-Aceto-2-hydroxybutanoate + CO2 (R08648, EC 2.2.1.6). Catalysed by acetolactate synthase I/II/III large subunit: MB46_06515, MB46_10225, MB46_01165; acetolactate synthase I/III small subunit: MB46_10220.
7) (S)-2-Aceto-2-hydroxybutanoate <=> (R)-3-Hydroxy-3-methyl-2-oxopentanoate (R05069, EC 1.1.1.86). Catalysed by ketol-acid reductoisomerase: MB46_10215.
8) (R)-3-Hydroxy-3-methyl-2-oxopentanoate <=> (R)-2,3-Dihydroxy-3-methylpentanoate. (R)-2,3-Dihydroxy-3-methylpentanoate + NADP+ <=> (R)-3-Hydroxy-3-methyl-2-oxopentanoate + NADPH + H+ (R05068, EC 1.1.1.86). Catalysed by ketol-acid reductoisomerase: MB46_10215.
9) (R)-2,3-Dihydroxy-3-methylpentanoate => (S)-3-Methyl-2-oxopentanoic acid. (R)-2,3-Dihydroxy-3-methylpentanoate <=> (S)-3-Methyl-2-oxopentanoic acid + H2O (R05070, EC 4.2.1.9). Catalysed by dihydroxy-acid dehydratase: MB46_10230, MB46_14695.
10) (S)-3-Methyl-2-oxopentanoic acid => L-Isoleucine. L-Isoleucine + 2-Oxoglutarate <=> (S)-3-Methyl-2-oxopentanoic acid + L-Glutamate (R02199, EC 2.6.1.42). Catalysed by branched-chain amino acid aminotransferase: MB46_10040.

[Reaction sequence 2]
1) 3-Methyl-2-oxobutanoic acid + Acetyl-CoA => alpha-Isopropylmalate. alpha-Isopropylmalate + CoA <=> Acetyl-CoA + 3-Methyl-2-oxobutanoic acid + H2O (R01213, EC 2.3.3.13). Catalysed by 2-isopropylmalate synthase: MB46_04660.
2) alpha-Isopropylmalate <=> (2R,3S)-3-Isopropylmalate. alpha-Isopropylmalate <=> 2-Isopropylmaleate + H2O (R03968, EC 4.2.1.33). Catalysed by 3-isopropylmalate/(R)-2-methylmalate dehydratase large subunit: MB46_09940; 3-isopropylmalate/(R)-2-methylmalate dehydratase small subunit: MB46_09935. Then: (2R,3S)-3-Isopropylmalate <=> 2-Isopropylmaleate + H2O (R04001, EC 4.2.1.33). Catalysed by 3-isopropylmalate/(R)-2-methylmalate dehydratase large subunit: MB46_09940; 3-isopropylmalate/(R)-2-methylmalate dehydratase small subunit: MB46_09935.
3) (2R,3S)-3-Isopropylmalate => 4-Methyl-2-oxopentanoate. (2R,3S)-3-Isopropylmalate + NAD+ <=> (2S)-2-Isopropyl-3-oxosuccinate + NADH + H+ (R04426, EC 1.1.1.85). Catalysed by 3-isopropylmalate dehydrogenase: MB46_06125, MB46_10055. Then: 4-Methyl-2-oxopentanoate + CO2 <=> (2S)-2-Isopropyl-3-oxosuccinate (R01652). Non-enzymatic.

[Reaction sequence 3 (genes listed for only part of it)]
1) Pyruvate => (R)-2-Methylmalate. Reaction R07399. No gene is listed for this step.
2) (R)-2-Methylmalate => 2-Methylmaleate. (R)-2-Methylmalate <=> 2-Methylmaleate + H2O (R03896, EC 4.2.1.35). Catalysed by 3-isopropylmalate/(R)-2-methylmalate dehydratase large subunit: MB46_09940; 3-isopropylmalate/(R)-2-methylmalate dehydratase small subunit: MB46_09935.
3) 2-Methylmaleate => D-erythro-3-Methylmalate. 2-Methylmaleate + H2O <=> D-erythro-3-Methylmalate (R03898, EC 4.2.1.35). Catalysed by 3-isopropylmalate/(R)-2-methylmalate dehydratase large subunit: MB46_09940; 3-isopropylmalate/(R)-2-methylmalate dehydratase small subunit: MB46_09935.
4) D-erythro-3-Methylmalate => 2-Oxobutanoate. 2-Oxobutanoate + CO2 + NADH + H+ <=> D-erythro-3-Methylmalate + NAD+ (R00994, EC 1.1.1.85). Catalysed by 3-isopropylmalate dehydrogenase: MB46_06125, MB46_10055.

[Further reactions]
L-Threonine => 2-Oxobutanoate. L-Threonine <=> 2-Oxobutanoate + Ammonia (R00996, EC 4.3.1.19). Catalysed by threonine dehydratase: MB46_04805, MB46_02075.
3-Methyl-2-oxobutanoic acid <=> L-Valine. L-Valine + Pyruvate <=> 3-Methyl-2-oxobutanoic acid + L-Alanine (R01215, EC 2.6.1.66). Catalysed by alanine-synthesizing transaminase: MB46_04910, MB46_12685.
L-Leucine <=> 4-Methyl-2-oxopentanoate. L-Leucine + 2-Oxoglutarate <=> 4-Methyl-2-oxopentanoate + L-Glutamate (R01090, EC 2.6.1.42). Catalysed by branched-chain amino acid aminotransferase: MB46_10040.

The pathway described above: Valine, leucine and isoleucine biosynthesis - Arthrobacter alpinus A3
KEGG pathway arw00290
Class: Metabolism > Amino acid metabolism

[Modules complete in this genome]
Valine/isoleucine biosynthesis, pyruvate => valine / 2-oxobutanoate => isoleucine (M00019)
Isoleucine biosynthesis, threonine => 2-oxobutanoate => isoleucine (M00570)
Leucine biosynthesis, 2-oxoisovalerate => 2-oxoisocaproate (M00432)
